Organism: Microbacterium protaetiae. Proteins placed by automatic annotation (unreviewed entries).

Sub-pathway: dUMP from dCTP
Step 1 of 1: dCTP deaminase (dUMP-forming) (EC 3.5.4.30). Genes: dcd (ET475_05195, A0A4P6ENI6)
  dCTP + 2 H2O = dUMP + NH4(+) + diphosphate [RHEA:19205]

Sub-pathway: dUMP from dCTP (dUTP route)
Step 2 of 2: dUTP diphosphatase (EC 3.6.1.23). Genes: dut (ET475_15850, A0A4P6EHW9)
  dUTP + H2O = dUMP + diphosphate + H(+) [RHEA:10248]

Pathway: dUMP biosynthesis (pyrimidine metabolism) in Microbacterium protaetiae.
